Transport in Mycobacteroides saopaulense
Subsystem of 1578165.6 (emmamglass/ProbioticsAndWomensHealth), a genome-scale metabolic model of Mycobacteroides saopaulense. It holds 38 reactions.
The model file names no subsystems; reactions are grouped by the subsystem or pathway that their identifiers have in BiGG, VMH, KEGG or MetaCyc, so a group may be only a fragment of its pathway.

1. Chloride/Proton Antiport
   2 Cl- [extracellular] + H+ [extracellular] ⇌ H+ [cytosol] + 2 Cl- [cytosol]

2. Trans-Rxnavi-26433.Ce.Brachyexp.2-Deoxyribose_2-Deoxyribose
   Thyminose [extracellular] ⇌ Thyminose [cytosol]

3. Tetrathionate Reductase
   Tetrathionate [extracellular] + methymenaquinol 7 [extracellular] ⇌ methylmenaquinone 7 [cytosol] + 2 H2S2O3 [cytosol]

4. Sulfite Reductase (methylmenaquinone)
   Sulfite [extracellular] + 3 methymenaquinol 7 [extracellular] ⇌ 3 H2O [cytosol] + H2S [cytosol] + 3 methylmenaquinone 7 [cytosol]

5. Light_rxn_1
   2 NADPH [cytosol] + O2 [cytosol] + 14 H+ [cytosol] → 2 H2O [extracellular] + 2 NADP [cytosol] + 12 H+ [extracellular]

6. sulfate transport via sodium symport
   Sulfate [extracellular] + 2 Na+ [extracellular] ⇌ 2 Na+ [cytosol] + Sulfate [cytosol]

7. sulfate transport in via proton symport, EC 2.A.53.-.-
   Sulfate [extracellular] + H+ [extracellular] ⇌ Sulfate [cytosol] + H+ [cytosol]

8. Cotransport of L-leucine and H+
   2 L-Leucine [extracellular] + 2 H+ [extracellular] ⇌ 2 H+ [cytosol] + 2 L-Leucine [cytosol]

9. tryptophan uptake
   L-Tryptophan [extracellular] ⇌ L-Tryptophan [cytosol]

10. cobalt (Co+2) transport out via proton antiport (periplasm)
   Co2+ [extracellular] + H+ [extracellular] ⇌ H+ [cytosol] + Co2+ [cytosol]

11. Cotransport of L-methionine and H+
   2 L-Methionine [extracellular] + 2 H+ [extracellular] ⇌ 2 L-Methionine [cytosol] + 2 H+ [cytosol]

12. Folate Transport (Plasma Membrane)
   Folate [extracellular] ⇌ Folate [cytosol]

13. manganese transport in via permease (no H+)
   Mn2+ [extracellular] ⇌ Mn2+ [cytosol]

14. L-tyrosine transport via diffusion (extracellular to periplasm)
   L-Tyrosine [extracellular] ⇌ L-Tyrosine [cytosol]

15. Mg2+-Importing Atpase, EC 3.6.3.2, 7.2.2.m
   H2O [extracellular] + ATP [cytosol] + Mg [extracellular] → ADP [cytosol] + Phosphate [cytosol] + H+ [cytosol] + Mg [cytosol]

16. Trans-Rxnbwi-115637.Ce.Maizeexp.Val_Val
   L-Valine [extracellular] + H+ [extracellular] ⇌ H+ [cytosol] + L-Valine [cytosol]

17. Cotransport of L-phenylalanine and H+
   2 L-Phenylalanine [extracellular] + 2 H+ [extracellular] ⇌ 2 L-Phenylalanine [cytosol] + 2 H+ [cytosol]

18. Nicotinamide Transport
   Nicotinamide [extracellular] ⇌ Nicotinamide [cytosol]

19. Pantothenate sodium symporter (periplasm)
   PAN [extracellular] + Na+ [extracellular] ⇌ PAN [cytosol] + Na+ [cytosol]

20. Light_rxn_2
   3 Phosphate [extracellular] + 3 ADP [cytosol] + 14 H+ [extracellular] ⇌ 3 H2O [cytosol] + 3 ATP [cytosol] + 11 H+ [cytosol]

21. sulfate transport exchange via proton symport
   H+ [extracellular] + Sulfite [extracellular] ⇌ H+ [cytosol] + Sulfite [cytosol]

22. Pyridoxine active transporter
   H2O [cytosol] + ATP [cytosol] + Pyridoxol [extracellular] → ADP [cytosol] + Phosphate [cytosol] + H+ [cytosol] + Pyridoxol [cytosol]

23. Thiamine transport via diffusion (extracellular to periplasm)
   Thiamin [extracellular] ⇌ Thiamin [cytosol]

24. Riboflavin permease
   Riboflavin [extracellular] ⇌ Riboflavin [cytosol]

25. calcium / sodium antiporter (1:1)
   Ca2+ [extracellular] + Na+ [extracellular] ⇌ Ca2+ [cytosol] + Na+ [cytosol]

26. TRANS-RXN0-240.cp
   BIOT [extracellular] ⇌ BIOT [cytosol]

27. Nonpolar-Amino-Acid-Transporting Atpase, EC 3.6.3.22
   L-Proline [extracellular] + H2O [extracellular] + ATP [cytosol] → ADP [cytosol] + Phosphate [cytosol] + H+ [cytosol] + L-Proline [cytosol]

28. Trans-Rxnbwi-115637.Ce.Maizeexp.Asn_Asn
   H+ [extracellular] + L-Asparagine [extracellular] ⇌ H+ [cytosol] + L-Asparagine [cytosol]

29. Trans-Rxnbwi-115637.Ce.Maizeexp.Ile_Ile
   H+ [extracellular] + L-Isoleucine [extracellular] ⇌ H+ [cytosol] + L-Isoleucine [cytosol]

30. Cotransport of L-alanine and H+
   2 L-Alanine [extracellular] + 2 H+ [extracellular] ⇌ 2 L-Alanine [cytosol] + 2 H+ [cytosol]

31. Cotransport of L-glycine and H+
   2 Glycine [extracellular] + 2 H+ [extracellular] ⇌ 2 Glycine [cytosol] + 2 H+ [cytosol]

32. L-Lysine Transport Out Via Proton Antiport Reversible
   L-Lysine [extracellular] + H+ [extracellular] ⇌ L-Lysine [cytosol] + H+ [cytosol]

33. sodium independent glutamine/arginine exchange
   L-Arginine [extracellular] + L-Glutamine [extracellular] ⇌ L-Arginine [cytosol] + L-Glutamine [cytosol]

34. L-threonine transport via diffusion (extracellular to periplasm)
   L-Threonine [extracellular] ⇌ L-Threonine [cytosol]

35. Cotransport of L-histidine and H+
   2 H+ [extracellular] + 2 L-Histidine [extracellular] ⇌ 2 H+ [cytosol] + 2 L-Histidine [cytosol]

36. Cotransport of L-serine and H+
   2 L-Serine [extracellular] + 2 H+ [extracellular] ⇌ 2 L-Serine [cytosol] + 2 H+ [cytosol]

37. aspartate-glutamate peroxisomal shuttle
   L-Glutamate [extracellular] + L-Aspartate [extracellular] ⇌ L-Glutamate [cytosol] + L-Aspartate [cytosol]

38. Cotransport of L-cysteine and H+
   2 H+ [extracellular] + 2 L-Cysteine [extracellular] ⇌ 2 H+ [cytosol] + 2 L-Cysteine [cytosol]